Organism: Botrytis cinerea B05.10. Proteins placed by automatic annotation (unreviewed entries).

Sub-pathway: GMP from XMP (L-Gln route)
Step 1 of 1: GMP synthase (glutamine-hydrolyzing) (EC 6.3.5.2). Genes: Bcgua1 (BCIN_12g00190, A0A384JY21)
  XMP + L-glutamine + ATP + H2O = GMP + L-glutamate + AMP + diphosphate + 2 H(+) [RHEA:11680]

Pathway: GMP biosynthesis (purine metabolism) in Botrytis cinerea B05.10.
